C5-Branched dibasic acid metabolism - Promicromonospora sp. Populi
KEGG pathway prou00660
Organism: Promicromonospora sp. Populi (Prokaryotes > Bacteria > Actinomycetota > Promicromonospora)
Projected from a reference pathway through KEGG orthologs, so not all of it need apply to this organism.
Only part of this genome's gene assignments is listed here.
Class: Metabolism > Carbohydrate metabolism

Reactions:
* (R)-2-Methylmalate <=> 2-Methylmaleate. (R)-2-Methylmalate <=> 2-Methylmaleate + H2O (R03896, EC 4.2.1.35). Catalysed by 3-isopropylmalate/(R)-2-methylmalate dehydratase large subunit: leuC (AB1046_11260); 3-isopropylmalate/(R)-2-methylmalate dehydratase small subunit: leuD (AB1046_11255).
* 2-Methylmaleate <=> D-erythro-3-Methylmalate. 2-Methylmaleate + H2O <=> D-erythro-3-Methylmalate (R03898, EC 4.2.1.35). Catalysed by 3-isopropylmalate/(R)-2-methylmalate dehydratase large subunit: leuC; 3-isopropylmalate/(R)-2-methylmalate dehydratase small subunit: leuD.
* Pyruvate => (S)-2-Acetolactate. (S)-2-Acetolactate + CO2 <=> 2 Pyruvate (R00226, EC 2.2.1.6). Catalysed by acetolactate synthase I/III small subunit: ilvN (AB1046_11610).
* Itaconate <=> Itaconyl-CoA. ATP + Itaconate + CoA <=> ADP + Orthophosphate + Itaconyl-CoA (R02404, EC 6.2.1.5). Catalysed by succinyl-CoA synthetase alpha subunit: sucD (AB1046_20520); succinyl-CoA synthetase beta subunit: sucC (AB1046_20515).
